XMP biosynthesis via de novo pathway in Natranaerobius trueperi

Class: Purine metabolism. Proteins placed by automatic annotation (unreviewed entries).

Sub-pathway: XMP from IMP
Step 1 of 1: IMP dehydrogenase (EC 1.1.1.205). Genes: guaB (CDO51_07365, A0A226BXX2)
  IMP + NAD(+) + H2O = XMP + NADH + H(+) [RHEA:11708]
